Organism: Mus musculus (translated from human by orthology)

Regulation collected from pathway and interaction resources:
1. Cd40 (Tumor necrosis factor receptor superfamily member 5) activates (majority of sources) or inhibits [this gene product] [BioGRID, Cui2007, HINT, HPRD, InnateDB, Lit-BM-17, SIGNOR, SPIKE, Wang; PMID 10984535, 10318845, 10352240, 12637493, 14517219, 17332487, 24260396, 24810049, 7527023, 7530216, 7533327, 7859281, 9133417, 9384571, 9718306, 9990007, 16260598, 9168896, 10428814, 11562359, 12220533, 17878343, 19667091, 20614026, 21041727, 27716849, 18635759, 15485859, 17145710]
2. Map3k14 (Mitogen-activated protein kinase kinase kinase 14) acts on [this gene product] [CancerCellMap, HINT, HPRD, HuRI, InnateDB, IntAct, Lit-BM-17, NetPath, PhosphoPoint, SPIKE; PMID 15084608, 11278268, 14743216, 15208311, 18997792, 18997794, 30833792, 32707033, 33961781, 32296183, 20348096, 23543740, 25246529, 9275204, 17145710]
3. Mavs (Mitochondrial antiviral-signaling protein) inhibits (majority of sources) or activates [this gene product] [BioGRID, HINT, InnateDB, KEGG, KEGG-MEDICUS, Macrophage, Wang; PMID 22901541, 34610835, 16858409, 18207245, 18818105, 19193783, 19546225, 19893624, 20080758, 22792062, 22844514, 33110251, 21200404, 16306936, 17020950]
4. Ticam1 (TIR domain-containing adapter molecule 1) activates [this gene product] [BioGRID, HPRD, InnateDB, KEGG, KEGG-MEDICUS, Wang; PMID 24577058, 16306936, 16306937, 17991829, 17327220, 18450748, 20418377]
5. Rigi (Antiviral innate immune response receptor RIG-I) inhibits [this gene product] [InnateDB, Macrophage; PMID 21844353, 16306936, 16858409, 17020950]
6. Tnfrsf13c (Tumor necrosis factor receptor superfamily member 13C) inhibits [this gene product] [BioGRID, ELM, HINT, HPRD, InnateDB, Lit-BM-17, SIGNOR; PMID 12471121, 21041452, 15585864, 20889926]
7. Ifih1 (Interferon-induced helicase C domain-containing protein 1) inhibits [this gene product] [Macrophage; PMID 16306936, 16858409, 17020950]
8. Ripk2 (Receptor-interacting serine/threonine-protein kinase 2) activates [this gene product] [HINT, InnateDB, IntAct, KEGG, Lit-BM-17; PMID 20389019, 23333941, 32707033]
9. Csnk1e activates [this gene product] [ELM, PhosphoSite, SIGNOR; PMID 26928339, 32779804]
10. Nfkb2 (Nuclear factor NF-kappa-B p100 subunit) activates [this gene product] [SPIKE, Wang; PMID 14743216, 17145710]
11. Cd40lg (CD40 ligand) inhibits [this gene product] [CellTalkDB, Fantom5, STRING, Wang, iTALK; PMID 16429118]
12. Dhx58 (ATP-dependent RNA helicase DHX58) inhibits [this gene product] [Macrophage; PMID 17020950]
13. Map2k1 (Dual specificity mitogen-activated protein kinase kinase 1) acts on [this gene product] [HPRD, PhosphoPoint; PMID 8626767]
14. Myd88 (Myeloid differentiation primary response protein MyD88) activates [this gene product] [SIGNOR; PMID 16306937]
15. Nedd4l activates [this gene product] [SIGNOR; PMID 33608556]
16. Otub1 (Ubiquitin thioesterase OTUB1) inhibits [this gene product] [SPIKE; PMID 19996094]
17. Otub2 (Ubiquitin thioesterase OTUB2) inhibits [this gene product] [SPIKE; PMID 19996094]
18. Otud5 (OTU domain-containing protein 5) inhibits [this gene product] [HPRD, InnateDB, KEGG, SIGNOR, SPIKE, Wang; PMID 17991829]
19. Ptpn6 (Tyrosine-protein phosphatase non-receptor type 6) inhibits [this gene product] [SIGNOR; PMID 32779804]
20. Src (Proto-oncogene tyrosine-protein kinase Src) acts on [this gene product] [HPRD, InnateDB, NetPath, PhosphoPoint; PMID 10635328]
21. Tnip1 inhibits [this gene product] [SIGNOR; PMID 21885437]
22. Signalling regulators without a cited paper, each activates [this gene product]: Cck, Ppip5k1 [KEGG]; Nfkb1, Rela [Wang]
23. Foxp3 (Forkhead box protein P3) regulates transcription of [this gene product] [HTRIdb; PMID 20554955]
24. Tal1 (T-cell acute lymphocytic leukemia protein 1 homolog) induces transcription of [this gene product] [HTRI, HTRIdb, DoRothEA confidence D; PMID 20028976]
25. Transcription factors without a cited paper, each regulates transcription of [this gene product]: Rela [HOCOMOCO, JASPAR, KEGG, ReMap, DoRothEA confidence B]
26. Phosphorylation at Ser29 by Dyrk1a [PhosphoSite]
27. Phosphorylation at Ser348 by Csnk1e [PhosphoSite, SIGNOR; PMID 26928339]
28. Dephosphorylation at Tyr448 by Ptpn6 [SIGNOR; PMID 32779804]
29. Phosphorylation at Tyr448 by Csnk1e [PhosphoSite, SIGNOR; PMID 32779804]
30. Binding partners, no direction known: Alpl [CancerCellMap, HPRD, InnateDB, NetPath; PMID 15208311]; Birc2 [HINT, InnateDB, KEGG, Wang; PMID 20097753, 23524849, 30561431]; Casp3 [BioGRID, HINT, HPRD; PMID 11261798, 11098060]; Cd27 [HPRD, MPPI; PMID 9582383, 9794406]; Dyrk1a [HINT, InnateDB; PMID 34591642, 36950384, 22792062]; Eda2r [HINT, HPRD, IntAct, SPIKE; PMID 15280356, 33961781, 12270937, 17145710]; Edar [HPRD, SPIKE; PMID 11035039, 17145710]; Etv6 [HINT, InnateDB; PMID 33961781, 34591642, 22792062]; Ift54 [HPRD, IntAct, Lit-BM-17, SPIKE; PMID 10791955, 22079989]; Ltbr [BioGRID, DIP, ELM, HINT, HPRD, InnateDB, IntAct, LMPID, Lit-BM-17; PMID 9122217, 14517219, 10753918, 12571250, 15743811, 20732415, 33961781, 7859281, 9162022, 9388227, 20348096, 26186194]; Nup62 [HINT, HPRD, Lit-BM-17; PMID 10781837, 33961781]; Snap29 [HINT, HuRI, InnateDB, IntAct; PMID 33961781, 22792062, 32296183]; Tank [CancerCellMap, Cui2007, ELM, HINT, HPRD, InnateDB, IntAct, KEGG, Lit-BM-17, NetPath, SPIKE, Wang; PMID 14743216, 12005438, 28155233, 14517219, 17823124, 21903422, 30561431, 33961781, 34084167, 8710854, 22079989, 17145710]; Tfg [BioGRID, InnateDB; PMID 35091545, 22792062]; Tnfrsf11a [HINT, HPRD, NetPath; PMID 10025951, 9852070, 9774460, 10635328]; Tnfrsf12a [HPRD, NetPath; PMID 11728344, 12767899]; Tnfrsf14 [HPRD, SPIKE; PMID 9162022, 17145710]; Tnfrsf18 [HPRD, InnateDB, Lit-BM-17; PMID 10037686, 15944293]; Tnfrsf4 [HINT, HPMR, HPRD, InnateDB; PMID 15941918, 9488716, 9418902]; Tnfrsf8 [HINT, HPRD, InnateDB, LMPID, Lit-BM-17; PMID 33961781, 8662842, 9168896, 8943059]; Tnfrsf9 [HINT, HPRD, InnateDB; PMID 15941918, 9464265]; Tradd [HINT, HPRD, InnateDB, KEGG, SPIKE, Wang; PMID 18439848, 30561431, 8565075]; Traf1 [InnateDB, NetPath; PMID 9718306, 10635328]; Traf2 [Cui2007, HINT, InnateDB, KEGG, Lit-BM-17, SPIKE, Wang; PMID 15383523, 30561431, 9718306, 21903422, 12005438]; [this gene product] [HINT, HPRD, HuRI, InnateDB, Lit-BM-17, NetPath; PMID 10781837, 14517219, 15383523, 38005906, 7533327, 9388227, 9718306, 9122217, 19854139, 10635328, 15084608, 15208311]; Traf3ip2 [HPRD, InnateDB; PMID 12089335, 15485634]; Traf3ip3 [HINT, HPRD; PMID 14572659, 32366851]; Traf5 [HINT, HPRD, HuRI, InnateDB, IntAct, Lit-BM-17; PMID 15383523, 20161788, 9718306, 21903422, 25241761, 32296183]; Traf6 [Cui2007, InnateDB, NetPath, Wang; PMID 9718306, 10635328]; Trim37 [HPRD, SPIKE; PMID 11279055, 16713569]
31. Binding partners, no direction known: Ube2i [HINT, Lit-BM-17; PMID 24260396]; Uso1 [HINT, InnateDB; PMID 21903422, 22792062]; Usp7 [HPRD, SPIKE; PMID 11279055, 16713569]

Target: Traf3
Identifier: Q60803
Protein name: TNF receptor-associated factor 3